# Photosynthesis > photophosphorylation > photosystem II > assembly > assembly factor (LPA3)

Organism: Beta vulgaris
Source: MapMan bin assignment (PLAZA 5.0)

Genes assigned to this bin (1):
- EL10Ac9g22204

Identifier: 1.1.1.3.3
Parent bin: Photosynthesis > photophosphorylation > photosystem II > assembly
